Pathway: Degradation of flavonoids - Arenibacter algicola
KEGG pathway aalg00946
Organism: Arenibacter algicola (Prokaryotes > Bacteria > Bacteroidota > Arenibacter)
Genes are placed on KEGG's reference pathway by orthology. The organism may not use every step.
Class: Metabolism > Biosynthesis of other secondary metabolites

Reactions
- Daidzin => Daidzein. Daidzin + H2O <=> Daidzein + beta-D-Glucose (R13051, EC 3.2.1.21). Catalysed by beta-glucosidase: bglB (AREALGSMS7_01333), AREALGSMS7_02550; beta-glucosidase: AREALGSMS7_01899.
- Genistin => Genistein. Genistin + H2O <=> Genistein + beta-D-Glucose (R13052, EC 3.2.1.21). Catalysed by beta-glucosidase: bglB, AREALGSMS7_02550; beta-glucosidase: AREALGSMS7_01899.
- Rutin => Isoquercitrin. Rutin + H2O <=> Isoquercitrin + beta-L-Rhamnose (R13063, EC 3.2.1.40). Catalysed by alpha-L-rhamnosidase: AREALGSMS7_03129.
- Isoquercitrin => Quercetin. Isoquercitrin + H2O <=> Quercetin + beta-D-Glucose (R13065, EC 3.2.1.21). Catalysed by beta-glucosidase: bglB, AREALGSMS7_02550; beta-glucosidase: AREALGSMS7_01899.
- Naringin => Naringenin 7-O-beta-D-glucoside. Naringin + H2O <=> Naringenin 7-O-beta-D-glucoside + beta-L-Rhamnose (R13064, EC 3.2.1.40). Catalysed by alpha-L-rhamnosidase: AREALGSMS7_03129.
- Naringenin 7-O-beta-D-glucoside => Naringenin. Naringenin 7-O-beta-D-glucoside + H2O <=> Naringenin + beta-D-Glucose (R13081, EC 3.2.1.21). Catalysed by beta-glucosidase: bglB, AREALGSMS7_02550; beta-glucosidase: AREALGSMS7_01899.
